Archaeosine-tRNA biosynthesis in Candidatus Nitrosarchaeum limnium BG20

Class: tRNA modification. Proteins placed by automatic annotation (unreviewed entries).

Member: tRNA-guanine(15) transglycosylase (EC 2.4.2.48). Genes: tgtA (BG20_I1175, S2EIE6)
  guanosine(15) in tRNA + 7-cyano-7-carbaguanine = 7-cyano-7-carbaguanosine(15) in tRNA + guanine [RHEA:43164]
